Chrna1
Organism: Mus musculus (translated from human by orthology)
Identifier: P04756
Protein name: Acetylcholine receptor subunit alpha

Regulation collected from pathway and interaction resources:
1. A3KG93 inhibits Chrna1 [SPIKE; PMID 15620353]
2. Wnt9a (Protein Wnt-9a) activates Chrna1 [SIGNOR; PMID 22309736]
3. Wnt9b (Protein Wnt-9b) activates Chrna1 [SIGNOR; PMID 22309736]
4. Signalling regulators without a cited paper, each activates Chrna1: Jun, Mapk1, Mapk3, Sp1 [Wang]; Pate3 [KEGG]
5. Signalling regulators without a cited paper, each acts on Chrna1: Slurp1, Slurp2 [CellChatDB]
6. Aire (Autoimmune regulator) induces transcription of Chrna1 [TRRUST, DoRothEA confidence D; PMID 17687331]
7. Ar (Androgen receptor) regulates transcription of Chrna1 [HTRIdb; PMID 20610535]
8. Atoh1 (Transcription factor Atoh1) induces transcription of Chrna1 [ExTRI, NTNU.Curated; PMID 17961150]
9. Binding partners, no direction known: Chrnd [BioGRID, HPRD; PMID 7695910, 8910344]